GMP biosynthesis in Nocardia coubleae

Class: Purine metabolism. Proteins placed by automatic annotation (unreviewed entries).

Sub-pathway: GMP from XMP (L-Gln route)
Step 1 of 1: GMP synthase (glutamine-hydrolyzing) (EC 6.3.5.2). Genes: guaA (HGA10_25075, A0A846WAT7)
  XMP + L-glutamine + ATP + H2O = GMP + L-glutamate + AMP + diphosphate + 2 H(+) [RHEA:11680]
